# Lipid metabolism > fatty acid biosynthesis > endoplasmic reticulum-localized fatty acid elongase (FAE) system > fatty acid elongation complex > condensing enzyme activities > condensing enzyme (ELO)

Organism: Chara braunii
Source: MapMan bin assignment (PLAZA 5.0)

Genes assigned to this bin (2):
- CBR_g48498
- CBR_g924

Identifier: 5.1.6.1.4.2
Parent bin: Lipid metabolism > fatty acid biosynthesis > endoplasmic reticulum-localized fatty acid elongase (FAE) system > fatty acid elongation complex > condensing enzyme activities
